Pathway: O-Antigen nucleotide sugar biosynthesis - Leifsonia xyli subsp. xyli CTCB07
KEGG pathway lxx00541
Organism: Leifsonia xyli subsp. xyli CTCB07 (Prokaryotes > Bacteria > Actinomycetota > Leifsonia)
The steps and any description are KEGG's general ones. This genome's genes are matched to them by orthology.
Class: Metabolism > Glycan biosynthesis and metabolism

dTDP-L-Rha biosynthesis, Glc-1P => dTDP-L-Rha (module M00793, complete in this genome)
1) D-Glucose 1-phosphate => dTDP-glucose. dTTP + D-Glucose 1-phosphate <=> Diphosphate + dTDP-glucose (R02328, EC 2.7.7.24). Catalysed by glucose-1-phosphate thymidylyltransferase: rmlA (Lxx04930).
2) dTDP-glucose => dTDP-4-oxo-6-deoxy-D-glucose. dTDP-glucose <=> dTDP-4-oxo-6-deoxy-D-glucose + H2O (R06513, EC 4.2.1.46). Catalysed by dTDP-glucose 4,6-dehydratase: Lxx04910.
3) dTDP-4-oxo-6-deoxy-D-glucose <=> dTDP-4-dehydro-beta-L-rhamnose (R06514, EC 5.1.3.13). Catalysed by dTDP-4-dehydrorhamnose 3,5-epimerase: rmlC (Lxx04920).
4) dTDP-4-dehydro-beta-L-rhamnose => dTDP-L-rhamnose. dTDP-L-rhamnose + NADP+ <=> dTDP-4-dehydro-beta-L-rhamnose + NADPH + H+ (R02777, EC 1.1.1.133). Catalysed by dTDP-4-dehydrorhamnose reductase: strL (Lxx04900), rfbD (Lxx05090).

UDP-L-FucNAc biosynthesis, UDP-GlcNAc => UDP-L-FucNAc (module M00923, partly present)
1) UDP-N-acetyl-alpha-D-glucosamine => UDP-2-acetamido-2,6-dideoxy-beta-L-arabino-hexos-4-ulose. UDP-N-acetyl-alpha-D-glucosamine <=> UDP-2-acetamido-2,6-dideoxy-beta-L-arabino-hexos-4-ulose + H2O (R09697, EC 4.2.1.115). Catalysed by UDP-N-acetylglucosamine 4,6-dehydratase: wbjB (Lxx05080).
2) UDP-2-acetamido-2,6-dideoxy-beta-L-arabino-hexos-4-ulose => UDP-2-acetamido-2,6-dideoxy-beta-L-lyxo-4-hexulose. Reaction R12553. No gene is listed for this step.
3) UDP-2-acetamido-2,6-dideoxy-beta-L-lyxo-4-hexulose => UDP-2-acetamido-2,6-dideoxy-beta-L-talose. Reaction R12552. No gene is listed for this step.
4) UDP-2-acetamido-2,6-dideoxy-beta-L-talose <=> UDP-N-acetyl-beta-L-fucosamine (R10676, EC 5.1.3.28). Catalysed by UDP-N-acetyl-L-fucosamine synthase: wbjD (Lxx05070).

Further reactions
* UDP-glucose => UDP-glucuronate. UDP-glucose + H2O + 2 NAD+ <=> UDP-glucuronate + 2 NADH + 2 H+ (R00286, EC 1.1.1.22). Catalysed by UDPglucose 6-dehydrogenase: udgA (Lxx03520).
* UDP-N-acetyl-alpha-D-glucosamine <=> UDP-N-acetyl-D-mannosamine (R00420, EC 5.1.3.14). Catalysed by UDP-N-acetylglucosamine 2-epimerase (non-hydrolysing): Lxx14026, wecB (Lxx21100).
* D-Mannose 1-phosphate <=> GDP-mannose. GTP + D-Mannose 1-phosphate <=> Diphosphate + GDP-mannose (R00885, EC 2.7.7.13). Catalysed by mannose-1-phosphate guanylyltransferase: manC (Lxx04570).
* D-Glucose 1-phosphate <=> UDP-glucose. UTP + D-Glucose 1-phosphate <=> Diphosphate + UDP-glucose (R00289, EC 2.7.7.9). Catalysed by UTP--glucose-1-phosphate uridylyltransferase: galU (Lxx05910).
* N-Acetyl-alpha-D-glucosamine 1-phosphate => UDP-N-acetyl-alpha-D-glucosamine. UTP + N-Acetyl-alpha-D-glucosamine 1-phosphate <=> Diphosphate + UDP-N-acetyl-alpha-D-glucosamine (R00416, EC 2.7.7.23). Catalysed by bifunctional UDP-N-acetylglucosamine pyrophosphorylase / glucosamine-1-phosphate N-acetyltransferase: glmU (Lxx17430).

Modules complete in this genome
* dTDP-L-Rha biosynthesis, Glc-1P => dTDP-L-Rha (M00793)
